Target: GFAP
Organism: Homo sapiens
Evidence: text mining, prediction, high-throughput screens or automatic expansion of pathway diagrams; not curated as such by hand
Identifier: P14136
Protein name: Glial fibrillary acidic protein

Text-mined or predicted regulation:
MAPK10 (Mitogen-activated protein kinase 10) acts on GFAP [NetworKIN; PMID 17570479]
PRKDC (DNA-dependent protein kinase catalytic subunit) acts on GFAP [NetworKIN; PMID 17570479]
PRKG1 (cGMP-dependent protein kinase 1) acts on GFAP [NetworKIN; PMID 17570479]
SGK1 (Serine/threonine-protein kinase Sgk1) acts on GFAP [NetworKIN; PMID 17570479]
TBP (TATA-box-binding protein) induces transcription of GFAP [ExTRI, PAZAR, DoRothEA confidence D; PMID 7964717, 1918004, 2234067, 2398353]
KCNIP3 (Calsenilin) induces transcription of GFAP [ExTRI; PMID 18579744, 19238593]
NFIA (Nuclear factor 1 A-type) induces transcription of GFAP [ExTRI, GEREDB, PAZAR, DoRothEA confidence D; PMID 12514217, 21690374]
OLIG2 (Oligodendrocyte transcription factor 2) represses transcription of GFAP [ExTRI, GEREDB; PMID 14576772, 21714038]
ATF5 (Cyclic AMP-dependent transcription factor ATF-5) induces transcription of GFAP [ExTRI; PMID 21725368]
CREB3L1 (Cyclic AMP-responsive element-binding protein 3-like protein 1) induces transcription of GFAP [ExTRI; PMID 22828627]
DNMT3A (DNA (cytosine-5)-methyltransferase 3A) induces transcription of GFAP [ExTRI; PMID 23439558]
DNMT3B (DNA (cytosine-5)-methyltransferase 3B) induces transcription of GFAP [ExTRI; PMID 23439558]
EZH2 (Histone-lysine N-methyltransferase EZH2) induces transcription of GFAP [ExTRI; PMID 19289832]
FOS (Protein c-Fos) regulates transcription of GFAP [PAZAR, DoRothEA confidence D; PMID 1918004]
FOSB (Protein FosB) induces transcription of GFAP [GEREDB; PMID 15861185]
GCM1 (Chorion-specific transcription factor GCMa) induces transcription of GFAP [ExTRI; PMID 22828627]
ID2 (DNA-binding protein inhibitor ID-2) induces transcription of GFAP [ExTRI; PMID 22380883]
ID4 (DNA-binding protein inhibitor ID-4) induces transcription of GFAP [ExTRI; PMID 22380883]
LHX2 (LIM/homeobox protein Lhx2) induces transcription of GFAP [ExTRI; PMID 21690374]
MYC (Myc proto-oncogene protein) induces transcription of GFAP [ExTRI; PMID 21304179]
NFIX (Nuclear factor 1 X-type) induces transcription of GFAP [ExTRI; PMID 21189253]
NR3C1 (Glucocorticoid receptor) induces transcription of GFAP [GEREDB; PMID 7956913]
OLIG1 (Oligodendrocyte transcription factor 1) represses transcription of GFAP [GEREDB; PMID 15703389]
PAX3 (Paired box protein Pax-3) induces transcription of GFAP [ExTRI; PMID 21371476]
PDX1 (Pancreas/duodenum homeobox protein 1) induces transcription of GFAP [ExTRI; PMID 10433248]
PGR (Progesterone receptor) induces transcription of GFAP [GEREDB; PMID 16581042]
SP1 (Transcription factor Sp1) induces transcription of GFAP [ExTRI; PMID 19325229]
TFCP2 (Alpha-globin transcription factor CP2) induces transcription of GFAP [ExTRI; PMID 21779366]
TFEB (Transcription factor EB) induces transcription of GFAP [ExTRI; PMID 25031402]
ZNF384 (Zinc finger protein 384) induces transcription of GFAP [ExTRI; PMID 17161614]
Transcription factors without a cited paper, each regulates transcription of GFAP: CEBPA, CTCF, ESR1, HNF4A [PAZAR, DoRothEA confidence D]; ESR2 [JASPAR, ReMap, DoRothEA confidence C]; TFAP2A [RegNetwork, TRED, DoRothEA confidence D]
Phosphorylation at Thr7 by CDK1 [REACH; PMID 1379174]; PRKG1 [KEA; PMID 17570479]
Phosphorylation at Ser8 by PRKCB [KEA; PMID 17570479]; SGK1 [KEA; PMID 17570479]
Phosphorylation at Ser13 by CDK1 [REACH; PMID 1379174]; PRKG1 [KEA; PMID 17570479]
Phosphorylation at Ser38 by PRKDC [KEA; PMID 17570479]